One subsystem of AGORA2 Enterobacteriaceae bacterium 9 2 54FAA, a genome-scale metabolic model of Enterobacteriaceae bacterium 9 2 54FAA, version 2.01: 14 reactions and 15 genes.

- D-Erythrose 4-phosphate + H2O + NAD+ <=> 4-Phospho-D-erythronate + 2 H+ + NADH in the cytosol. Erythrose 4-phosphate dehydrogenase (EC 1.2.1.72), encoded by 469613.3.2440.peg.
- 4-Phospho-D-erythronate + NAD+ <=> H+ + NADH + 2-Oxo-3-hydroxy-4-phosphobutanoate in the cytosol. Erythronate 4-phosphate (4per) dehydrogenase (EC 1.1.1.290), encoded by 469613.3.1017_3.peg or 469613.3.3142_4.peg or 469613.3.3873_4.peg.
- L-glutamate + 2-Oxo-3-hydroxy-4-phosphobutanoate <=> 2-Oxoglutarate + O-Phospho-4-hydroxy-L-threonine in the cytosol. O-Phospho-4-hydroxy-L-threonine:2-oxoglutarate aminotransferase (EC 2.6.1.52), encoded by 469613.3.683.peg.
- H2O + O-Phospho-4-hydroxy-L-threonine => 4-Hydroxy-L-threonine + phosphate in the cytosol. 4-Hydroxy-L-threonine synthase (EC 4.2.3.1), encoded by 469613.3.peg.1753.
- 1-deoxy-D-xylulose 5-phosphate + NAD+ + O-Phospho-4-hydroxy-L-threonine => CO2 + 2 H2O + H+ + NADH + Pyridoxine 5-phosphate + phosphate in the cytosol. Pyridoxine 5-phosphate synthase (EC 2.6.99.2), encoded by 469613.3.peg.305.
- O2 + Pyridoxine 5-phosphate => Hydrogen peroxide + Pyridoxal 5-phosphate in the cytosol. Pyridoxine 5-Phosphate Oxidase (EC 1.4.3.5), encoded by 469613.3.2223.peg.
- H2O + Pyridoxal 5-phosphate => phosphate + Pyridoxal in the cytosol. Pyridoxal 5-Phosphate Phosphatase (EC 3.1.3.74), encoded by 469613.3.440_16.peg.
- ATP + Pyridoxal => ADP + H+ + Pyridoxal 5-phosphate in the cytosol. Pyridoxal Kinase (EC 2.7.1.35), encoded by 469613.3.2221_11.peg.
- NAD+ + Pyridoxine 5-phosphate => H+ + NADH + Pyridoxal 5-phosphate in the cytosol. pyridoxine 5-phosphate oxidase (anaerboic (EC 1.4.3.5), encoded by 469613.3.peg.1121.
- NAD+ + O-Phospho-4-hydroxy-L-threonine <=> 2-Amino-3-oxo-4-phosphonooxybutyrate + H+ + NADH in the cytosol. NAD-dependent threonine 4-phosphate dehydrogenase (EC 1.1.1.262), encoded by 469613.3.1695_6.peg.
- 3-Amino-2-oxopropyl phosphate + 1-deoxy-D-xylulose 5-phosphate => 2 H2O + H+ + Pyridoxine 5-phosphate + phosphate in the cytosol. pyridoxine 5-phosphate synthase (EC 2.6.99.2), encoded by 469613.3.226.peg.
- ATP + Pyridoxamine => ADP + H+ + Pyridoxamine 5-phosphate in the cytosol. Pyridoxamine Kinase (EC 2.7.1.35), encoded by 469613.3.peg.2221.
- H2O + O2 + Pyridoxamine 5-phosphate => Hydrogen peroxide + Ammonium + Pyridoxal 5-phosphate in the cytosol. Pyridoxamine 5-Phosphate Oxidase (EC 1.4.3.5), encoded by 469613.3.peg.2223.
- ATP + Pyridoxine => ADP + H+ + Pyridoxine 5-phosphate in the cytosol. Pyridoxine Kinase (EC 2.7.1.35), encoded by 469613.3.peg.2221.

Genes: 469613.3.peg.1753, 469613.3.2440.peg, 469613.3.683.peg, 469613.3.2223.peg, 469613.3.peg.1121, 469613.3.peg.305, 469613.3.226.peg, 469613.3.1017_3.peg, 469613.3.3142_4.peg, 469613.3.3873_4.peg, 469613.3.1695_6.peg, 469613.3.peg.2223, 469613.3.peg.2221, 469613.3.2221_11.peg, 469613.3.440_16.peg

Subsystem: Vitamin B6 metabolism